NAD Metabolism in Corynebacterium humireducens NBRC 106098 DSM 45392
Subsystem of EMBL GEMs Corynebacterium humireducens NBRC 106098 DSM 45392, a genome-scale metabolic model of Corynebacterium humireducens NBRC 106098 DSM 45392. It holds 5 reactions and 2 genes.
The model file names no subsystems; reactions are grouped by the subsystem or pathway that their identifiers have in BiGG, VMH, KEGG or MetaCyc, so a group may be only a fragment of its pathway.

- ATP + Deamino-NAD+ + L-Glutamine + H2O -> AMP + L-Glutamate + H+ + NAD+ + Diphosphate in the cytosol. Nicotinate-mononucleotide adenylyltransferase (EC 6.3.5.1), encoded by WP_040085640.1.
- H2O + NMN -> Phosphate + N Ribosylnicotinamide C11H15N2O5 in the cytosol. Nicotinamide ribonucleotide phosphohydrolase (EC 3.1.3.5), encoded by WP_082028376.1.
- Phosphate + N Ribosylnicotinamide C11H15N2O5 <-> H+ + Nicotinamide + Alpha-D-Ribose 1-phosphate in the cytosol. Purine nucleoside phosphorylase (EC 2.4.2.1), no gene assigned.
- H+ + Nicotinate + Alpha-D-Ribose 1-phosphate -> Phosphate + Nicotinate D-ribonucleoside in the cytosol. Nucleotide phosphatase (EC 2.4.2.1), no gene assigned.
- ATP + Nicotinate D-ribonucleoside -> ADP + H+ + Nicotinate D-ribonucleotide in the cytosol. Nicotinate D-ribonucleotide synthase (ATP) (EC 2.7.1.173), encoded by WP_082028376.1.

Genes: WP_040085640.1, WP_082028376.1